Valine, leucine and isoleucine biosynthesis - Serratia quinivorans
KEGG pathway squ00290
Organism: Serratia quinivorans (Prokaryotes > Bacteria > Enterobacteria > Serratia)
The steps and any description are KEGG's general ones. This genome's genes are matched to them by orthology.
Only part of this genome's gene assignments is listed here.
Class: Metabolism > Amino acid metabolism

Valine/isoleucine biosynthesis, pyruvate => valine / 2-oxobutanoate => isoleucine (module M00019, complete in this genome)
(1) Pyruvate => (S)-2-Acetolactate. (S)-2-Acetolactate + CO2 <=> 2 Pyruvate (R00226, EC 2.2.1.6). Catalysed by acetolactate synthase I/II/III large subunit: ilvI (E4343_12860), ilvB (E4343_12940), E4343_17045, E4343_20610, alsS (E4343_23540), E4343_24295; acetolactate synthase I/III small subunit: ilvN (E4343_12855), E4343_12945; acetolactate synthase II small subunit: ilvM (E4343_17050).
(2) (S)-2-Acetolactate <=> 3-Hydroxy-3-methyl-2-oxobutanoic acid (R05071, EC 1.1.1.86). Catalysed by ketol-acid reductoisomerase: ilvC (E4343_17090).
(3) 3-Hydroxy-3-methyl-2-oxobutanoic acid <=> (R)-2,3-Dihydroxy-3-methylbutanoate. (R)-2,3-Dihydroxy-3-methylbutanoate + NADP+ <=> 3-Hydroxy-3-methyl-2-oxobutanoic acid + NADPH + H+ (R04440, EC 1.1.1.86). Catalysed by ketol-acid reductoisomerase: ilvC.
  Alternative to steps 2-3: (S)-2-Acetolactate => (R)-2,3-Dihydroxy-3-methylbutanoate. (R)-2,3-Dihydroxy-3-methylbutanoate + NADP+ <=> (S)-2-Acetolactate + NADPH + H+ (R04439, EC 1.1.1.86). Catalysed by ketol-acid reductoisomerase: ilvC.
(4) (R)-2,3-Dihydroxy-3-methylbutanoate => 3-Methyl-2-oxobutanoic acid. (R)-2,3-Dihydroxy-3-methylbutanoate <=> 3-Methyl-2-oxobutanoic acid + H2O (R04441, EC 4.2.1.9). Catalysed by dihydroxy-acid dehydratase: ilvD (E4343_13075), ilvD (E4343_17060).
(5) 3-Methyl-2-oxobutanoic acid => L-Valine. L-Valine + 2-Oxoglutarate <=> 3-Methyl-2-oxobutanoic acid + L-Glutamate (R01214, EC 2.6.1.42). Catalysed by branched-chain amino acid aminotransferase: E4343_17055.
(6) New starting compound: 2-Oxobutanoate => (S)-2-Aceto-2-hydroxybutanoate. Pyruvate + 2-Oxobutanoate <=> (S)-2-Aceto-2-hydroxybutanoate + CO2 (R08648, EC 2.2.1.6). Catalysed by acetolactate synthase I/II/III large subunit: ilvI, ilvB, E4343_17045, E4343_20610, alsS, E4343_24295; acetolactate synthase I/III small subunit: ilvN, E4343_12945; acetolactate synthase II small subunit: ilvM.
(7) (S)-2-Aceto-2-hydroxybutanoate <=> (R)-3-Hydroxy-3-methyl-2-oxopentanoate (R05069, EC 1.1.1.86). Catalysed by ketol-acid reductoisomerase: ilvC.
(8) (R)-3-Hydroxy-3-methyl-2-oxopentanoate <=> (R)-2,3-Dihydroxy-3-methylpentanoate. (R)-2,3-Dihydroxy-3-methylpentanoate + NADP+ <=> (R)-3-Hydroxy-3-methyl-2-oxopentanoate + NADPH + H+ (R05068, EC 1.1.1.86). Catalysed by ketol-acid reductoisomerase: ilvC.
(9) (R)-2,3-Dihydroxy-3-methylpentanoate => (S)-3-Methyl-2-oxopentanoic acid. (R)-2,3-Dihydroxy-3-methylpentanoate <=> (S)-3-Methyl-2-oxopentanoic acid + H2O (R05070, EC 4.2.1.9). Catalysed by dihydroxy-acid dehydratase: ilvD.
(10) (S)-3-Methyl-2-oxopentanoic acid => L-Isoleucine. L-Isoleucine + 2-Oxoglutarate <=> (S)-3-Methyl-2-oxopentanoic acid + L-Glutamate (R02199, EC 2.6.1.42). Catalysed by branched-chain amino acid aminotransferase: E4343_17055.

Leucine biosynthesis, 2-oxoisovalerate => 2-oxoisocaproate (module M00432, complete in this genome)
(1) 3-Methyl-2-oxobutanoic acid + Acetyl-CoA => alpha-Isopropylmalate. alpha-Isopropylmalate + CoA <=> Acetyl-CoA + 3-Methyl-2-oxobutanoic acid + H2O (R01213, EC 2.3.3.13). Catalysed by 2-isopropylmalate synthase: leuA (E4343_06785), leuA (E4343_12880).
(2) alpha-Isopropylmalate <=> (2R,3S)-3-Isopropylmalate. alpha-Isopropylmalate <=> 2-Isopropylmaleate + H2O (R03968, EC 4.2.1.33). Catalysed by 3-isopropylmalate/(R)-2-methylmalate dehydratase large subunit: leuC (E4343_12890); 3-isopropylmalate/(R)-2-methylmalate dehydratase small subunit: leuD (E4343_12895). Then: (2R,3S)-3-Isopropylmalate <=> 2-Isopropylmaleate + H2O (R04001, EC 4.2.1.33). Catalysed by 3-isopropylmalate/(R)-2-methylmalate dehydratase large subunit: leuC; 3-isopropylmalate/(R)-2-methylmalate dehydratase small subunit: leuD.
(3) (2R,3S)-3-Isopropylmalate => 4-Methyl-2-oxopentanoate. (2R,3S)-3-Isopropylmalate + NAD+ <=> (2S)-2-Isopropyl-3-oxosuccinate + NADH + H+ (R04426, EC 1.1.1.85). Catalysed by 3-isopropylmalate dehydrogenase: leuB (E4343_12885). Then: 4-Methyl-2-oxopentanoate + CO2 <=> (2S)-2-Isopropyl-3-oxosuccinate (R01652). Non-enzymatic.

Isoleucine biosynthesis, pyruvate => 2-oxobutanoate (module M00535, partly present)
(1) Pyruvate => (R)-2-Methylmalate. Reaction R07399.
(2) (R)-2-Methylmalate => 2-Methylmaleate. (R)-2-Methylmalate <=> 2-Methylmaleate + H2O (R03896, EC 4.2.1.35). Catalysed by 3-isopropylmalate/(R)-2-methylmalate dehydratase large subunit: leuC; 3-isopropylmalate/(R)-2-methylmalate dehydratase small subunit: leuD.
(3) 2-Methylmaleate => D-erythro-3-Methylmalate. 2-Methylmaleate + H2O <=> D-erythro-3-Methylmalate (R03898, EC 4.2.1.35). Catalysed by 3-isopropylmalate/(R)-2-methylmalate dehydratase large subunit: leuC; 3-isopropylmalate/(R)-2-methylmalate dehydratase small subunit: leuD.
(4) D-erythro-3-Methylmalate => 2-Oxobutanoate. 2-Oxobutanoate + CO2 + NADH + H+ <=> D-erythro-3-Methylmalate + NAD+ (R00994, EC 1.1.1.85). Catalysed by 3-isopropylmalate dehydrogenase: leuB.

Further reactions
  L-Threonine => 2-Oxobutanoate. L-Threonine <=> 2-Oxobutanoate + Ammonia (R00996, EC 4.3.1.19). Catalysed by threonine dehydratase: E4343_07930, E4343_16085, ilvA (E4343_17065).
  3-Methyl-2-oxobutanoic acid <=> L-Valine. L-Valine + Pyruvate <=> 3-Methyl-2-oxobutanoic acid + L-Alanine (R01215, EC 2.6.1.66). Catalysed by valine--pyruvate aminotransferase: E4343_16005; alanine-synthesizing transaminase: E4343_24215.
  L-Leucine <=> 4-Methyl-2-oxopentanoate. L-Leucine + 2-Oxoglutarate <=> 4-Methyl-2-oxopentanoate + L-Glutamate (R01090, EC 2.6.1.42). Catalysed by branched-chain amino acid aminotransferase: E4343_17055.

Modules complete in this genome
  Valine/isoleucine biosynthesis, pyruvate => valine / 2-oxobutanoate => isoleucine (M00019)
  Isoleucine biosynthesis, threonine => 2-oxobutanoate => isoleucine (M00570)
  Leucine biosynthesis, 2-oxoisovalerate => 2-oxoisocaproate (M00432)
